A pathway in Rattus norvegicus.

Interactions:
- Igf1r leads to Insulin receptor substrates (Shc3, Irs1, Irs2, Shc1, IRS4, SHC2, Gab1)
- Insulin receptor substrates (Shc3, Irs1, Irs2, Shc1, IRS4, SHC2, Gab1) leads to Ras-MAPK signaling (Rac1, Grb2, Sos1, Rac2, Rrad, Grb14, Sos2, Raf1, AABR07039356.1 (Hrasl1), Grb10)
- Insulin receptor substrates (Shc3, Irs1, Irs2, Shc1, IRS4, SHC2, Gab1) leads to Irs1:Pik3ca complex
- Ras-MAPK signaling (Rac1, Grb2, Sos1, Rac2, Rrad, Grb14, Sos2, Raf1, AABR07039356.1 (Hrasl1), Grb10) leads to MEK/MAP kinases (Mink1, Map4k4, Map3k2, Mapk12, Map3k5, Mapk10, Map3k3, Map4k1, MAPK3, Map2k7, Mapk13, Map3k1, Map4k3, Map2k6, Map3k8, Map3k12, Map2k4, Mapk7, Mapk14, Map3k11, Map3k7, Mapk11, Mapk9, Mapk6, Map3k13, Map2k3, Mapk4, Map4k2, Map2k5, Map3k10, Mapk1, Map2k1, Map3k6, Map3k4, Map3k9, Map4k5, Map2k2, Mapk8, Map3k14)
- MEK/MAP kinases (Mink1, Map4k4, Map3k2, Mapk12, Map3k5, Mapk10, Map3k3, Map4k1, MAPK3, Map2k7, Mapk13, Map3k1, Map4k3, Map2k6, Map3k8, Map3k12, Map2k4, Mapk7, Mapk14, Map3k11, Map3k7, Mapk11, Mapk9, Mapk6, Map3k13, Map2k3, Mapk4, Map4k2, Map2k5, Map3k10, Mapk1, Map2k1, Map3k6, Map3k4, Map3k9, Map4k5, Map2k2, Mapk8, Map3k14) leads to Cell growth differentiation
- MEK/MAP kinases (Mink1, Map4k4, Map3k2, Mapk12, Map3k5, Mapk10, Map3k3, Map4k1, MAPK3, Map2k7, Mapk13, Map3k1, Map4k3, Map2k6, Map3k8, Map3k12, Map2k4, Mapk7, Mapk14, Map3k11, Map3k7, Mapk11, Mapk9, Mapk6, Map3k13, Map2k3, Mapk4, Map4k2, Map2k5, Map3k10, Mapk1, Map2k1, Map3k6, Map3k4, Map3k9, Map4k5, Map2k2, Mapk8, Map3k14) leads to p90 Rsk kinases (Rps6ka4, Rps6ka3, Rps6ka6, Rps6ka5, Rps6ka1, Rps6ka2)
- Irs1:Pik3ca complex leads to PDK/Akt signaling (Gsk3b, Akt2, Akt1, Sgk3, Sgk1, Gsk3a, Pdpk1, Sgk2)
- PDK/Akt signaling (Gsk3b, Akt2, Akt1, Sgk3, Sgk1, Gsk3a, Pdpk1, Sgk2) inhibits Tor signaling (Tsc2, Tsc1)
- PDK/Akt signaling (Gsk3b, Akt2, Akt1, Sgk3, Sgk1, Gsk3a, Pdpk1, Sgk2) leads to Vesicular trafficking (Stxbp2, Cyth3, Kif5b, Ehd2, Arf6, Rab4a, Cap1, Stxbp1, Crk, Stxbp4, Tbc1d4, Sh2b2, Ehd1, Arhgap33, Stx4, Snap25, AABR07003537.1 (Rhoq), AABR07053516.1 (Snap23), Cblb, Stxbp3, Cbl, Flot2, Cblc, Myo1c, Rhoj, Sorbs1, ARF1, Rapgef1, Vamp2, Flot1, Kif3a)
- PDK/Akt signaling (Gsk3b, Akt2, Akt1, Sgk3, Sgk1, Gsk3a, Pdpk1, Sgk2) leads to Transcriptional regulators & immediate early genes (Srf, Elk1, Foxo1, Fos, Jun, Foxo3, Egr1)
- Tor signaling (Tsc2, Tsc1) inhibits Rheb
- Rheb leads to Mtor
- Mtor inhibits Insulin receptor substrates (Shc3, Irs1, Irs2, Shc1, IRS4, SHC2, Gab1)
- Mtor leads to p70 S6 kinases (Rps6kb2, Rps6kb1)
- Mtor leads to Translation regulation (Eif4ebp1, Eif4e)
- Vesicular trafficking (Stxbp2, Cyth3, Kif5b, Ehd2, Arf6, Rab4a, Cap1, Stxbp1, Crk, Stxbp4, Tbc1d4, Sh2b2, Ehd1, Arhgap33, Stx4, Snap25, AABR07003537.1 (Rhoq), AABR07053516.1 (Snap23), Cblb, Stxbp3, Cbl, Flot2, Cblc, Myo1c, Rhoj, Sorbs1, ARF1, Rapgef1, Vamp2, Flot1, Kif3a) leads to Slc2a4
- PI 3-kinase isoforms (Pik3cd, Pik3c3, Pik3r3, Pik3r1, Pik3c2g, Pik3r2, Pik3cg, Pik3cb, Pik3r4, Pik3c2a, Pik3ca) leads to Irs1:Pik3ca complex
- Reg1a leads to Insr
- Insr leads to Insulin receptor substrates (Shc3, Irs1, Irs2, Shc1, IRS4, SHC2, Gab1)

Also drawn, without a connecting line: Metabolic regulation (Gyg1, Pfkm, Gys1, Pfkl, Gys2, Ppp1r3a, Lipe); Modulators of insulin action (Ptprf, Ikbkb, Socs3, Prkch, Prkcd, PTEN, Trib3, Xbp1, Prkcb, Enpp1, Prkcz, Prkcq, Prkaa2, Ptpn1, Mapk8, Inppl1, Inpp4a, Ptpn11, Socs1, Prkci, Prkaa1, Prkca); Slc2a1

Genes and proteins (160): Stxbp2, Pik3cd, Pik3c3, Cyth3, Ptprf, Rac1, Gsk3b, Reg1a, Mink1, Grb2, Shc3, Irs1, Slc2a1, Rps6ka4, Ikbkb, Map4k4, Socs3, Prkch, Kif5b, Ehd2, Arf6, Gyg1, Akt2, Srf, Map3k2, Rab4a, Prkcd, Akt1, Cap1, Rheb, Pfkm, Stxbp1, Pik3r3, Mapk12, Pik3r1, Map3k5, Irs2, Pik3c2g, Pik3r2, Mapk10, Map3k3, Map4k1, MAPK3, Rps6ka3, Pten, Elk1, Shc1, Crk, Trib3, Stxbp4, Rps6ka6, Insr, Xbp1, Foxo1, Eif4ebp1, Tbc1d4, Prkcb, Map2k7, Rps6kb2, Sos1, Rac2, Fos, Pik3cg, Rrad, Pik3ca, Irs4, Sgk3, Sh2b2, Mapk13, Gys1, Tsc2, Pik3cb, Ehd1, Map3k1, Map4k3, Enpp1, Map2k6, Arhgap33, Slc2a4, Map3k8, Pfkl, Tsc1, Map3k12, Rps6ka5, Stx4, Igf1r, Prkcz, Snap25, Map2k4, Grb14, Prkcq, Rps6ka1, Mapk7, Rps6ka2, Mapk14, Rps6kb1, Rhoq, Map3k11, Prkaa2, Snap23, Ptpn1, Mapk8, Inppl1, Cblb, Map3k7, Stxbp3, Inpp4a, Sgk1, Cbl, Pik3r4, Mapk11, Mapk9, Ptpn11, Gys2, Jun, Socs1, Mapk6, Eif4e, Shc2, Flot2, Cblc, Myo1c, Gab1, Rhoj, Gsk3a, Prkci, Prkaa1, Sorbs1, Sos2, Map3k13, Ppp1r3a, Raf1, ARF1, Mtor, Prkca, Lipe, Map2k3, Mapk4, Map4k2, Pdpk1, Hrasl1, Rapgef1, Foxo3, Map2k5, Grb10, Egr1, Map3k10, Vamp2, Pik3c2a, Mapk1, Flot1, Map2k1, Map3k6, Sgk2, Map3k4, Map3k9, Kif3a, Map4k5, Map2k2, Map3k14

This is the pathway: Insulin signaling
Organism: Rattus norvegicus. WikiPathways WP481.
This pathway was inferred from Homo sapiens pathway WP481.gpml (WP481_r142104) with a 98.0% conversion rate.
Classified as: insulin signaling pathway

Insulin signaling influences energy metabolism as well as growth. The presence of insulin signals the fed state, and this signal is passed via the AKT branch, which leads to the uptake of glucose from the blood. Other branches of the signal cascade lead to cell growth and differentiation.

Proteins on this pathway have targeted assays available via the CPTAC Assay Portal

Diagram labels: Glucose transport
Literature for components:
- Reg1a: PMID 11282018
References:
- Saltiel AR et al. (2001) Insulin signalling and the regulation of glucose and lipid metabolism. Nature. PMID 11742412
- Bevan P (2001) Insulin signalling. J Cell Sci. PMID 11282018
- Quon MJ et al. (1991) A mathematical model and computer simulation study of insulin sensitive glucose transporter regulation. J Theor Biol. PMID 1890850